Pathway: O-Antigen nucleotide sugar biosynthesis - Odocoileus virginianus (white-tailed deer)
KEGG pathway ovr00541
Organism: Odocoileus virginianus (white-tailed deer) (Eukaryotes > Animals > Mammals > Artiodactyla)
The steps and any description are KEGG's general ones. This genome's genes are matched to them by orthology.
Class: Metabolism > Glycan biosynthesis and metabolism

[CMP-Neu5Ac/Neu5Gc biosynthesis, animals, UDP-GlcNAc => CMP-Neu5Ac => CMP-Neu5Gc (module M00955, complete in this genome)]
(1) UDP-N-acetyl-alpha-D-glucosamine => N-Acetyl-D-mannosamine. UDP-N-acetyl-alpha-D-glucosamine + H2O <=> N-Acetyl-D-mannosamine + UDP (R00414, EC 3.2.1.183). Catalysed by bifunctional UDP-N-acetylglucosamine 2-epimerase / N-acetylmannosamine kinase: GNE (110127854).
(2) N-Acetyl-D-mannosamine => N-Acetyl-D-mannosamine 6-phosphate. ATP + N-Acetyl-D-mannosamine <=> ADP + N-Acetyl-D-mannosamine 6-phosphate (R02705, EC 2.7.1.60). Catalysed by bifunctional UDP-N-acetylglucosamine 2-epimerase / N-acetylmannosamine kinase: GNE.
(3) N-Acetyl-D-mannosamine 6-phosphate <=> N-Acetylneuraminate 9-phosphate. N-Acetylneuraminate 9-phosphate + Orthophosphate <=> N-Acetyl-D-mannosamine 6-phosphate + Phosphoenolpyruvate + H2O (R04435, EC 2.5.1.56, 2.5.1.57). Catalysed by sialic acid synthase: NANS (110145332).
(4) N-Acetylneuraminate 9-phosphate => N-Acetylneuraminate. N-Acetylneuraminate 9-phosphate + H2O <=> N-Acetylneuraminate + Orthophosphate (R01805, EC 3.1.3.29). Catalysed by N-acylneuraminate-9-phosphatase: NANP (110148327).
(5) N-Acetylneuraminate <=> CMP-N-acetylneuraminate. CTP + N-Acetylneuraminate <=> Diphosphate + CMP-N-acetylneuraminate (R01117, EC 2.7.7.43). Catalysed by N-acylneuraminate/3-deoxy-D-glycero-D-galacto-nononate cytidylyltransferase: CMAS (110137381).
(6) CMP-N-acetylneuraminate => CMP-N-glycoloylneuraminate. CMP-N-acetylneuraminate + 2 Ferrocytochrome b5 + Oxygen + 2 H+ <=> CMP-N-glycoloylneuraminate + 2 Ferricytochrome b5 + H2O (R01115, EC 1.14.18.2). Catalysed by CMP-N-acetylneuraminate monooxygenase: 110150686.

[GDP-L-Fuc biosynthesis, GDP-Man => GDP-L-Fuc (module M01016, complete in this genome)]
(1) GDP-mannose => GDP-4-dehydro-6-deoxy-D-mannose. GDP-mannose <=> GDP-4-dehydro-6-deoxy-D-mannose + H2O (R00888, EC 4.2.1.47). Catalysed by GDPmannose 4,6-dehydratase: GMDS (110131085).
(2) GDP-4-dehydro-6-deoxy-D-mannose => GDP-L-fucose. GDP-L-fucose + NADP+ <=> GDP-4-dehydro-6-deoxy-D-mannose + NADPH + H+ (R05692, EC 1.1.1.271). Catalysed by GDP-L-fucose synthase: GFUS (110129596).

[Further reactions]
UDP-glucose => UDP-glucuronate. UDP-glucose + H2O + 2 NAD+ <=> UDP-glucuronate + 2 NADH + 2 H+ (R00286, EC 1.1.1.22). Catalysed by UDPglucose 6-dehydrogenase: UGDH (110128265).
dTDP-glucose => dTDP-4-oxo-6-deoxy-D-glucose. dTDP-glucose <=> dTDP-4-oxo-6-deoxy-D-glucose + H2O (R06513, EC 4.2.1.46). Catalysed by dTDP-glucose 4,6-dehydratase: TGDS (110131646).
D-Mannose 6-phosphate => 3-Deoxy-D-glycero-D-galacto-non-2-ulopyranosonate 9-phosphate. Phosphoenolpyruvate + D-Mannose 6-phosphate + H2O <=> 3-Deoxy-D-glycero-D-galacto-non-2-ulopyranosonate 9-phosphate + Orthophosphate (R11439, EC 2.5.1.132). Catalysed by sialic acid synthase: NANS.
3-Deoxy-D-glycero-D-galacto-non-2-ulopyranosonate => CMP-3-deoxy-D-glycero-D-galacto-non-2-ulopyranosonate. CTP + 3-Deoxy-D-glycero-D-galacto-non-2-ulopyranosonate <=> Diphosphate + CMP-3-deoxy-D-glycero-D-galacto-non-2-ulopyranosonate (R11441, EC 2.7.7.92). Catalysed by N-acylneuraminate/3-deoxy-D-glycero-D-galacto-nononate cytidylyltransferase: CMAS.
D-Mannose 1-phosphate <=> GDP-mannose. GTP + D-Mannose 1-phosphate <=> Diphosphate + GDP-mannose (R00885, EC 2.7.7.13). Catalysed by mannose-1-phosphate guanylyltransferase: GMPPA (110144773), GMPPB (110152360).
Ferrocytochrome b5 + N-Acetylneuraminate => Ferricytochrome b5 + N-Glycoloyl-neuraminate. N-Acetylneuraminate + 2 Ferrocytochrome b5 + Oxygen + 2 H+ <=> N-Glycoloyl-neuraminate + 2 Ferricytochrome b5 + H2O (R01803, EC 1.14.18.2). Catalysed by CMP-N-acetylneuraminate monooxygenase: 110150686.
N-Glycoloyl-neuraminate <=> CMP-N-glycoloylneuraminate. CTP + N-Glycoloyl-neuraminate <=> Diphosphate + CMP-N-glycoloylneuraminate (R04215, EC 2.7.7.43). Catalysed by N-acylneuraminate/3-deoxy-D-glycero-D-galacto-nononate cytidylyltransferase: CMAS.
Ferricytochrome b5 => Ferrocytochrome b5. NADH + 2 Ferricytochrome b5 <=> NAD+ + 2 Ferrocytochrome b5 + H+ (R00100, EC 1.6.2.2). Catalysed by cytochrome-b5 reductase: CYB5R5 (110123486), CYB5R3 (110126995), CYB5R4 (110132377), CYB5R2 (110139292), CYB5R1 (110143986).
N-Acetylneuraminate => N-Acetyl-D-mannosamine. N-Acetylneuraminate <=> N-Acetyl-D-mannosamine + Pyruvate (R01811, EC 4.1.3.3). Catalysed by N-acetylneuraminate lyase: NPL (110140178).
D-Glucose 1-phosphate <=> UDP-glucose. UTP + D-Glucose 1-phosphate <=> Diphosphate + UDP-glucose (R00289, EC 2.7.7.9). Catalysed by UTP--glucose-1-phosphate uridylyltransferase: UGP2 (110152462).
N-Acetyl-alpha-D-glucosamine 1-phosphate => UDP-N-acetyl-alpha-D-glucosamine. UTP + N-Acetyl-alpha-D-glucosamine 1-phosphate <=> Diphosphate + UDP-N-acetyl-alpha-D-glucosamine (R00416, EC 2.7.7.23). Catalysed by UDP-N-acetylglucosamine/UDP-N-acetylgalactosamine diphosphorylase: UAP1 (110124333), UAP1L1 (110134139).

[Modules complete in this genome]
CMP-Neu5Ac/Neu5Gc biosynthesis, animals, UDP-GlcNAc => CMP-Neu5Ac => CMP-Neu5Gc (M00955)
GDP-L-Fuc biosynthesis, GDP-Man => GDP-L-Fuc (M01016)
